Pathway: Bacterial invasion of epithelial cells - Myotis myotis (greater mouse-eared bat)
KEGG pathway mmyo05100
Organism: Myotis myotis (greater mouse-eared bat) (Eukaryotes > Animals > Mammals > Chiroptera)
Genes are placed on KEGG's reference pathway by orthology. The organism may not use every step.
Class: Human Diseases > Infectious disease: bacterial

Interactions and regulation (reference wiring, genes placed by orthology)
CDH1 activates CTNNB1.
CTNNB1 is linked to CTNNA1/CTNNA2/CTNNA3 and ARHGAP10 (relation type not given).
ARHGAP10 activates ACTB/ACTG1/118674776 [ACTB_G1].
CBL ubiquitinates MET.
MET phosphorylates GAB1.
GAB1 activates PIK3R1 group (PIK3R1, PIK3R2, PIK3CB, PIK3CA, PIK3CD, 118675217 [PIK3R1_2_3]) and CRK/CRKL.
PIK3R1 group activates CDC42.
CDC42 activates WASL.
WASL activates ACTR2 group (ACTR2, ACTR3, ACTR3B, ARPC5L, ARPC5, ARPC4, ARPC3, ARPC1A, ARPC2, 118663196 [ARPC4], 118656487 [ARPC1A_B]).
ACTR2 group activates ACTB/ACTG1/118674776 [ACTB_G1].
CRK/CRKL activates DOCK1.
DOCK1 activates RAC1.
RAC1 activates WASF1/WASF2.
WASF1/WASF2 activates ACTR2 group.
SRC activates CTTN/HCLS1 and PTK2.
CTTN/HCLS1 activates DNM1/DNM3/DNM2.
PTK2 activates BCAR1.
BCAR1 phosphorylates PXN.
PXN activates ACTB/ACTG1/118674776 [ACTB_G1].
FN1 activates ITGA5/ITGB1.
ITGA5/ITGB1 activates ILK.
ILK phosphorylates PXN.
ARHGEF26 activates RHOG.
RHOG activates ELMO1/ELMO2/ELMO3.
ELMO1/ELMO2/ELMO3 activates DOCK1.
RHOA/118664539 [RHOA] activates ACTB/ACTG1/118674776 [ACTB_G1].
VCL activates ACTB/ACTG1/118674776 [ACTB_G1].

Genes
PIK3CB (118668125): phosphatidylinositol 4,5-bisphosphate 3-kinase catalytic subunit beta isoform isoform X1 [K00922; EC 2.7.1.153]
PIK3CA (118675045): phosphatidylinositol 4,5-bisphosphate 3-kinase catalytic subunit alpha isoform isoform X1 [K00922; EC 2.7.1.153]
PIK3CD (118677590): phosphatidylinositol 4,5-bisphosphate 3-kinase catalytic subunit delta isoform isoform X1 [K00922; EC 2.7.1.153]
DNM1 (118667009): dynamin-1 isoform X1 [K01528; EC 3.6.5.5]
DNM3 (118672890): dynamin-3 isoform X1 [K01528; EC 3.6.5.5]
CTNNB1 (118668371): catenin beta-1 isoform X1 [K02105]
PIK3R1 (118656203): phosphatidylinositol 3-kinase regulatory subunit alpha isoform X1 [K02649]
PIK3R2 (118657573): phosphatidylinositol 3-kinase regulatory subunit beta isoform X1 [K02649]
118675217: phosphatidylinositol 3-kinase regulatory subunit gamma isoform X1 [K02649]
RAC1 (118657696): ras-related C3 botulinum toxin substrate 1 isoform X1 [K04392]
CDC42 (118675144): cell division control protein 42 homolog isoform X1 [K04393]
CRK (118671896): adapter molecule crk isoform X1 [K04438]
CRKL (118678200): crk-like protein isoform X1 [K04438]
118664539: transforming protein RhoA-like isoform X1 [K04513]
RHOA (118668483): transforming protein RhoA [K04513]
118649234: clathrin light chain A-like [K04644]
CLTA (118667319): clathrin light chain A isoform X1 [K04644]
CLTB (118657673): clathrin light chain B isoform X1 [K04645]
CLTC (118671639): clathrin heavy chain 1 isoform X1 [K04646]
CBL (118664184): E3 ubiquitin-protein ligase CBL isoform X1 [K04707; EC 2.3.2.27]
MET (118666481): hepatocyte growth factor receptor isoform X1 [K05099; EC 2.7.10.1]
CDH1 (118674502): cadherin-1 isoform X1 [K05689]
CTNNA1 (118658375): catenin alpha-1 isoform X1 [K05691]
CTNNA2 (118668808): catenin alpha-2 isoform X1 [K05691]
CTNNA3 (118670057): catenin alpha-3 [K05691]
ACTB (118659361): actin, cytoplasmic 1 [K05692]
ACTG1 (118671408): actin, cytoplasmic 2 [K05692]
118674776: LOW QUALITY PROTEIN: actin-like [K05692]
VCL (118670164): vinculin isoform X1 [K05700]
SRC (118662917): proto-oncogene tyrosine-protein kinase Src isoform X1 [K05704; EC 2.7.10.2]
FN1 (118661269): fibronectin isoform X1 [K05717]
ITGB1 (118676628): integrin beta-1 isoform X1 [K05719]
PTK2 (118670566): focal adhesion kinase 1 isoform X1 [K05725; EC 2.7.10.2]
BCAR1 (118674128): breast cancer anti-estrogen resistance protein 1 isoform X1 [K05726]
WASF2 (118677349): wiskott-Aldrich syndrome protein family member 2 [K05748]
WASF1 (118659991): wiskott-Aldrich syndrome protein family member 1 isoform X1 [K05753]
ARPC5L (118667063): actin-related protein 2/3 complex subunit 5-like protein [K05754]
ARPC5 (118672987): actin-related protein 2/3 complex subunit 5 [K05754]
118663196: actin-related protein 2/3 complex subunit 4-like [K05755]
ARPC4 (118668040): actin-related protein 2/3 complex subunit 4 isoform X1 [K05755]
ARPC3 (118678185): actin-related protein 2/3 complex subunit 3 isoform X1 [K05756]
ARPC1A (118655811): actin-related protein 2/3 complex subunit 1A isoform X1 [K05757]
118656487: actin-related protein 2/3 complex subunit 1B isoform X1 [K05757]
ARPC2 (118662267): actin-related protein 2/3 complex subunit 2 [K05758]
PXN (118678208): paxillin isoform X1 [K05760]
CTTN (118649067): src substrate cortactin isoform X1 [K06106]
HCLS1 (118676522): hematopoietic lineage cell-specific protein [K06106]
ILK (118664767): integrin-linked protein kinase [K06272; EC 2.7.11.1]
CAV1 (118666482): caveolin-1 isoform X1 [K06278]
118669819: SHC-transforming protein 1 [K06279]
SHC1 (118672782): SHC-transforming protein 1 isoform X1 [K06279]
ITGA5 (118650963): integrin alpha-5 isoform X1 [K06484]
RHOG (118664719): rho-related GTP-binding protein RhoG [K07863]
GAB1 (118659207): GRB2-associated-binding protein 1 isoform X1 [K09593]
ELMO1 (118665925): engulfment and cell motility protein 1 [K12366]
CAV2 (118666483): caveolin-2 [K12958]
CAV3 (118668021): caveolin-3 [K12959]
DOCK1 (118669639): dedicator of cytokinesis protein 1 isoform X1 [K13708]
MAD2L2 (118676228): mitotic spindle assembly checkpoint protein MAD2B isoform X1 [K13728]
ARHGAP10 (118657747): rho GTPase-activating protein 10 isoform X1 [K13736]
SEPTIN1 (118656717): septin-1 isoform X1 [K13737]
118656704: LOW QUALITY PROTEIN: CD2-associated protein-like [K13738]
CD2AP (118659782): CD2-associated protein isoform X1 [K13738]
ARHGEF26 (118675891): rho guanine nucleotide exchange factor 26 isoform X1 [K13744]
SEPTIN3 (118651682): neuronal-specific septin-3 isoform X1 [K16938]
SEPTIN12 (118656288): septin-12 [K16938]
SEPTIN9 (118671114): septin-9 isoform X1 [K16938]
SEPTIN6 (118654539): septin-6 isoform X1 [K16939]
SEPTIN8 (118657790): septin-8 isoform X1 [K16939]
SEPTIN11 (118670183): septin-11 isoform X1 [K16939]
SEPTIN2 (118661378): septin-2 isoform X1 [K16942]
ACTR2 (118668933): actin-related protein 2 isoform X1 [K17260]
SHC2 (118659254): SHC-transforming protein 2 [K17447]
SHC3 (118652528): SHC-transforming protein 3 isoform X1 [K17448]
SHC4 (118651538): SHC-transforming protein 4 [K17449]
ACTR3 (118662229): actin-related protein 3 isoform X1 [K18584]
ACTR3B (118679425): actin-related protein 3B isoform X1 [K18584]
ELMO2 (118663054): engulfment and cell motility protein 2 [K18985]
ELMO3 (118674001): engulfment and cell motility protein 3 [K19241]
DNM2 (118658859): dynamin-2 isoform X1 [K23484; EC 3.6.5.5]
WASL (118666451): neural Wiskott-Aldrich syndrome protein isoform X1 [K23612]
